Organism: Saccharopolyspora phatthalungensis. Proteins placed by automatic annotation (unreviewed entries).

Other members. Genes: pafA (BJ970_000151, A0A840PXX3), pup (BJ970_000154, A0A840PXY1), prcA (BJ970_000152, A0A840Q1E5), prcB (BJ970_000153, A0A840Q1J8), BJ970_003578 (A0A840Q5Z4), BJ970_005068 (A0A840Q9T1), BJ970_004451 (A0A840QAE2), BJ970_007300 (A0A840QHN1)

Pathway: proteasomal Pup-dependent pathway (protein degradation) in Saccharopolyspora phatthalungensis.
